# MAPK signaling pathway - Mandrillus leucophaeus (drill)
KEGG pathway mleu04010
Organism: Mandrillus leucophaeus (drill) (Eukaryotes > Animals > Mammals > Primates)
The steps and any description are KEGG's general ones. This genome's genes are matched to them by orthology.
Class: Environmental Information Processing > Signal transduction

[Interactions and regulation (reference wiring, genes placed by orthology)]
- 3',5'-Cyclic AMP activates RAPGEF2 and PRKACG/PRKACB/PRKACA.
- RAPGEF2 activates HRAS group (HRAS, KRAS, NRAS, RRAS, RRAS2, MRAS).
- HRAS group activates BRAF, RAF1 and ARAF.
- HRAS group is linked to MAP3K1 (relation type not given).
- ARAF activates MAP2K1 and MAP2K2 by phosphorylation.
- MAP2K2 phosphorylates MAPK3/MAPK1.
- MAPK3/MAPK1 binds LAMTOR3.
- MAPK3/MAPK1 phosphorylates MAPT/105555243 [MAPT], STMN1, PLA2G4C group (PLA2G4C, PLA2G4F, PLA2G4D, PLA2G4E, PLA2G4B, PLA2G4A), MKNK1/MKNK2, RPS6KA6 group (RPS6KA6, RPS6KA1, RPS6KA3, RPS6KA2), ELK1, ELK4 and the complex of MYC + MAX.
- LAMTOR3 binds MAP2K1 and MAP2K2.
- MAP2K1 phosphorylates MAPK3/MAPK1.
- RPS6KA6 group phosphorylates ATF4.
- MKNK1/MKNK2 phosphorylates ATF4.
- RAF1 phosphorylates MAP2K1 and MAP2K2.
- BRAF phosphorylates MAP2K1 and MAP2K2.
- MAP3K1 phosphorylates CHUK/IKBKB/IKBKG, MAP2K4, MAP2K1 and MAP2K2.
- CHUK/IKBKB/IKBKG acts indirectly on NFKB1 group (NFKB1, NFKB2, RELA, RELB).
- MAP2K4 binds MAPK8IP3, CRKL/CRK, FLNA and ARRB2/ARRB1.
- MAP2K4 phosphorylates MAPK9/MAPK8/MAPK10.
- MAPK8IP3 binds MAP3K1.
- MAPK9/MAPK8/MAPK10 binds MAPK8IP3 and CRKL/CRK.
- MAPK9/MAPK8/MAPK10 phosphorylates JUN/FOS, ELK1 and TP53.
- MAPK9/MAPK8/MAPK10 inhibits NFATC1 and NFATC3 by phosphorylation.
- PRKACG/PRKACB/PRKACA phosphorylates RAP1A/RAP1B.
- RAP1A/RAP1B activates BRAF.
- Diacylglycerol activates PRKCA/PRKCB/PRKCG and PRKACG/PRKACB/PRKACA.
- PRKCA/PRKCB/PRKCG phosphorylates HRAS group and RAF1.
- CACNA1A group (CACNA1A, CACNA1B, CACNA1C, CACNA1D, CACNA1E, CACNA1F, CACNA1G, CACNA1H, CACNA1I, CACNA1S, CACNA2D1, CACNA2D2, CACNA2D3, CACNA2D4, CACNB1, CACNB2, CACNB3, CACNB4, CACNG1, CACNG2, CACNG3, CACNG4, CACNG5, CACNG6, CACNG7, CACNG8) is linked to RASGRF1/RASGRF2 and RASGRP1 group (RASGRP1, RASGRP2, RASGRP3, RASGRP4) via Calcium cation.
- RASGRP1 group activates HRAS group.
- RASGRF1/RASGRF2 activates HRAS group.
- EGF group (EGF, TGFA, EREG, AREG, FGF1, FGF2, FGF5, FGF7, FGF16, FGF17, FGF10, FGF9, FGF8, FGF20, FGF4, FGF3, FGF18, FGF6, FGF21, FGF23, NGF, BDNF, NTF3, NTF4, INS, IGF1, IGF2, PDGFA, PDGFB, PDGFC, PDGFD, CSF1, KITLG, FLT3LG, VEGFA, VEGFB, PGF, VEGFC, VEGFD, HGF, ANGPT1, ANGPT2, ANGPT4, EFNA4, EFNA3, EFNA1, GDNF, NRTN, PSPN, 105528796 [EFNA]) activates EGFR group (EGFR, ERBB2, ERBB3, ERBB4, FGFR2, FGFR3, FGFR4, NGFR, NTRK1, NTRK2, INSR, IGF1R, PDGFRA, PDGFRB, CSF1R, KIT, FLT3, FLT1, FLT4, KDR, MET, TEK, EPHA2, RET, 105548990 [FGFR1]).
- GNA12/GNG12/105550079 [GNG12] activates RASA2.
- RASA2 inhibits HRAS group.
- SOS1/SOS2 binds GRB2.
- SOS1/SOS2 activates HRAS group.
- GRB2 binds EGFR group.
- NF1 inhibits HRAS group.
- RASA1 inhibits HRAS group.
- PTPRR group (PTPRR, PTPN5, PTPN7, DUSP3) inhibits MAPK3/MAPK1 by dephosphorylation.
- DUSP1 group (DUSP1, DUSP5, DUSP2, DUSP4, DUSP7, DUSP8, DUSP16, DUSP6, DUSP10) inhibits MAPK3/MAPK1 by dephosphorylation.
- HSPA8 group (HSPA8, HSPA6, HSPA1L, 105535402 [HSPA1_6_8], 105554185 [HSPA1_6_8], 105554680 [HSPA1_6_8]) inhibits MAPK9/MAPK8/MAPK10.
- PPP3CA group (PPP3CA, PPP3CC, PPP3CB, PPP3R2) dephosphorylates NFATC1 and NFATC3.
- The complex of SRF + ELK4 + ELK1 induces expression of FOS.
- SRF binds ELK1 and ELK4.
- RAC1 group (RAC1, CDC42, RAC2, RAC3, 105546567 [RAC1]) activates MAP3K1 and PAK1/PAK2.
- PAK1/PAK2 phosphorylates MAP3K2/MAP3K3.
- MAP4K4 phosphorylates MAP3K1.
- MAP4K3 phosphorylates MAP3K1.
- MAP3K9/MAP3K10/MAP3K21 phosphorylates MAP2K7.
- MAP2K7 binds MAPK8IP3.
- MAP2K7 phosphorylates MAPK9/MAPK8/MAPK10.
- MAP3K8 phosphorylates MAP3K14, CHUK/IKBKB/IKBKG, MAP2K1 and MAP2K2.
- MAP3K14 acts indirectly on NFKB1 group.
- MAP3K14 phosphorylates CHUK/IKBKB/IKBKG.
- PPM1A inhibits MAP2K3, MAP2K6, MAP2K7 and MAP2K4 by dephosphorylation.
- MAP2K6 phosphorylates MAPK11 group (MAPK11, MAPK12, MAPK14, MAPK13).
- MAPK11 group phosphorylates ATF2, ELK1, TP53, ELK4, DDIT3, MAX, MEF2C, MAPKAPK5, MAPKAPK2/MAPKAPK3, RPS6KA5/RPS6KA4 and CDC25B.
- RPS6KA5/RPS6KA4 phosphorylates ATF4.
- MAPKAPK2/MAPKAPK3 phosphorylates ATF4.
- MAP2K3 phosphorylates MAPK11 group.
- MAPK8IP1 binds MAPK9/MAPK8/MAPK10, MAP2K7, MAP3K11 and MAP4K1.
- MAP4K1 phosphorylates MAP3K11.
- MAP3K11 binds MAPK8IP3.
- MAP3K11 phosphorylates MAP2K7.
- DUSP5 group (DUSP5, DUSP2, DUSP4, DUSP7, DUSP8, DUSP16, DUSP10) inhibits MAPK9/MAPK8/MAPK10 and MAPK11 group by dephosphorylation.
- MECOM inhibits MAPK9/MAPK8/MAPK10.
- TNF activates TNFRSF1A.
- TNFRSF1A is linked to TRADD (relation type not given).
- TRADD activates TRAF2.
- TRADD indirectly activates CASP3/105552669 [CASP3].
- CASP3/105552669 [CASP3] activates STK4/STK3, PAK1/PAK2 and MAP3K1.
- TRAF2 activates MAP4K2, MAP3K5, MAP3K1 and TAB1.
- TAB1 activates MAP3K7.
- MAP3K7 phosphorylates MAP3K14, CHUK/IKBKB/IKBKG, MAP2K3, MAP2K6 and NLK.
- MAP3K5 phosphorylates MAP2K3 and MAP2K6.
- IL1A/IL1B activates IL1R1/IL1RAP.
- IL1R1/IL1RAP activates MYD88.
- MYD88 activates IRAK1/IRAK4.
- IRAK1/IRAK4 indirectly activates TRAF6.
- TRAF6 binds TAB1.
- FASLG activates FAS.
- FAS activates DAXX.
- DAXX activates MAP3K5.
- TGFB1/TGFB2/TGFB3 activates TGFBR2/TGFBR1.
- TGFBR2/TGFBR1 activates DAXX.
- Lipopolysaccharide activates CD14.
- CD14 acts indirectly on TAB1.
- MAP3K12/MAP3K13 phosphorylates MAP2K7.
- MAP3K20 phosphorylates MAP2K7.
- MAP3K6 phosphorylates MAP2K3 and MAP2K6.
- AKT3/AKT1/AKT2 inhibits MAP3K5 and MAP2K4 by phosphorylation.
- PTPRR group inhibits MAPK9/MAPK8/MAPK10 and MAPK11 group by dephosphorylation.
- GADD45G/GADD45A/GADD45B activates MAP3K4.
- MAP3K4 activates MAP2K3 and MAP2K6 by phosphorylation.
- TAB2 binds TRAF6.
- TAB2 activates MAP3K7.
- ECSIT binds TRAF6.
- TAOK3/TAOK2/TAOK1 activates MAP2K3 and MAP2K6 by phosphorylation.
- PPM1B inhibits MAP3K7 by dephosphorylation.
- PPP5C inhibits MAP3K5 by dephosphorylation.
- MAP2K5 phosphorylates MAPK7.
- MAPK7 phosphorylates NR4A1.

[Genes]
- 105552669: caspase 3 [K02187; EC 3.4.22.56]
- CASP3 (105553959): caspase-3 [K02187; EC 3.4.22.56]
- DAXX (105544171): death domain-associated protein 6 [K02308]
- NFKB1 (105548314): nuclear factor NF-kappa-B p105 subunit isoform X1 [K02580]
- NGF (105554362): beta-nerve growth factor [K02582]
- NGFR (105553281): tumor necrosis factor receptor superfamily member 16 isoform X1 [K02583]
- PRKCA (105548239): protein kinase C alpha type [K02677; EC 2.7.11.13]
- HRAS (105549333): GTPase HRas isoform X1 [K02833]
- SOS1 (105551898): son of sevenless homolog 1 [K03099]
- SOS2 (105553627): son of sevenless homolog 2 [K03099]
- TNF (105554159): tumor necrosis factor [K03156]
- TNFRSF1A (105541778): tumor necrosis factor receptor superfamily member 1A [K03158]
- TRADD (105551442): tumor necrosis factor receptor type 1-associated DEATH domain protein [K03171]
- TRAF2 (105543266): TNF receptor-associated factor 2 [K03173; EC 2.3.2.27]
- TRAF6 (105534673): TNF receptor-associated factor 6 [K03175; EC 2.3.2.27]
- NTRK1 (105548667): high affinity nerve growth factor receptor isoform X1 [K03176; EC 2.7.10.1]
- HSPA8 (105528281): heat shock cognate 71 kDa protein isoform X1 [K03283]
- 105535402: heat shock cognate 71 kDa protein-like isoform X1 [K03283]
- HSPA6 (105551009): LOW QUALITY PROTEIN: heat shock 70 kDa protein 6 [K03283]
- 105554185: heat shock 70 kDa protein 1 isoform X1 [K03283]
- HSPA1L (105554187): heat shock 70 kDa protein 1-like [K03283]
- 105554680: LOW QUALITY PROTEIN: heat shock cognate 71 kDa protein-like [K03283]
- CACNA1A (105550082): LOW QUALITY PROTEIN: voltage-dependent P/Q-type calcium channel subunit alpha-1A [K04344]
- PRKACG (105532068): cAMP-dependent protein kinase catalytic subunit gamma [K04345; EC 2.7.11.11]
- PRKACB (105538055): cAMP-dependent protein kinase catalytic subunit beta isoform X1 [K04345; EC 2.7.11.11]
- PRKACA (105540992): cAMP-dependent protein kinase catalytic subunit alpha isoform X1 [K04345; EC 2.7.11.11]
- GNA12 (105537343): guanine nucleotide-binding protein subunit alpha-12 [K04346]
- 105550079: guanine nucleotide-binding protein G(I)/G(S)/G(O) subunit gamma-7-like [K04347]
- GNG12 (105550105): guanine nucleotide-binding protein G(I)/G(S)/G(O) subunit gamma-12 [K04347]
- PPP3CA (105529928): serine/threonine-protein phosphatase 2B catalytic subunit alpha isoform isoform X1 [K04348; EC 3.1.3.16]
- PPP3CC (105531014): serine/threonine-protein phosphatase 2B catalytic subunit gamma isoform isoform X1 [K04348; EC 3.1.3.16]
- PPP3CB (105547498): serine/threonine-protein phosphatase 2B catalytic subunit beta isoform isoform X1 [K04348; EC 3.1.3.16]
- RASGRF1 (105542260): ras-specific guanine nucleotide-releasing factor 1 isoform X1 [K04349]
- RASGRP1 (105546197): RAS guanyl-releasing protein 1 [K04350]
- RASA1 (105538202): Ras GTPase-activating protein 1 [K04352]
- RAP1A (105554311): ras-related protein Rap-1A isoform X1 [K04353]
- BDNF (105528120): brain-derived neurotrophic factor isoform X1 [K04355]
- NTF3 (105551116): neurotrophin-3 isoform X1 [K04356]
- EGF (105532399): pro-epidermal growth factor isoform X1 [K04357]
- FGF5 (105529146): fibroblast growth factor 5 isoform X1 [K04358]
- FGF7 (105529994): fibroblast growth factor 7 isoform X1 [K04358]
- FGF16 (105530786): fibroblast growth factor 16 [K04358]
- FGF17 (105531001): fibroblast growth factor 17 isoform X1 [K04358]
- FGF10 (105534158): fibroblast growth factor 10 [K04358]
- FGF9 (105537058): fibroblast growth factor 9 [K04358]
- FGF8 (105537775): fibroblast growth factor 8 [K04358]
- FGF20 (105539362): fibroblast growth factor 20 [K04358]
- FGF4 (105544529): fibroblast growth factor 4 [K04358]
- FGF3 (105544530): fibroblast growth factor 3 [K04358]
- FGF18 (105544989): fibroblast growth factor 18 [K04358]
- FGF6 (105551128): fibroblast growth factor 6 [K04358]
- PDGFA (105537884): platelet-derived growth factor subunit A [K04359]
- NTRK2 (105541629): BDNF/NT-3 growth factors receptor isoform X1 [K04360; EC 2.7.10.1]
- EGFR (105529594): epidermal growth factor receptor [K04361; EC 2.7.10.1]
- 105548990: fibroblast growth factor receptor 1 [K04362; EC 2.7.10.1]
- PDGFRA (105529382): platelet-derived growth factor receptor alpha isoform X1 [K04363; EC 2.7.10.1]
- GRB2 (105538707): growth factor receptor-bound protein 2 isoform X1 [K04364]
- BRAF (105550515): serine/threonine-protein kinase B-raf [K04365; EC 2.7.11.1]
- RAF1 (105542175): RAF proto-oncogene serine/threonine-protein kinase isoform X1 [K04366; EC 2.7.11.1]
- MAP2K1 (105530797): dual specificity mitogen-activated protein kinase kinase 1 [K04368; EC 2.7.12.2]
- MAP2K2 (105530027): dual specificity mitogen-activated protein kinase kinase 2 [K04369; EC 2.7.12.2]
- LAMTOR3 (105531442): ragulator complex protein LAMTOR3 [K04370]
- MAPK3 (105541405): mitogen-activated protein kinase 3 isoform X1 [K04371; EC 2.7.11.24]
- MAPK1 (105544764): mitogen-activated protein kinase 1 [K04371; EC 2.7.11.24]
- MKNK1 (105531775): MAP kinase-interacting serine/threonine-protein kinase 1 isoform X1 [K04372; EC 2.7.11.1]
- MKNK2 (105551962): MAP kinase-interacting serine/threonine-protein kinase 2 isoform X1 [K04372; EC 2.7.11.1]
- RPS6KA6 (105534481): ribosomal protein S6 kinase alpha-6 [K04373; EC 2.7.11.1]
- RPS6KA1 (105540900): ribosomal protein S6 kinase alpha-1 isoform X1 [K04373; EC 2.7.11.1]
- RPS6KA3 (105550773): ribosomal protein S6 kinase alpha-3 isoform X1 [K04373; EC 2.7.11.1]
- RPS6KA2 (105553567): ribosomal protein S6 kinase alpha-2 [K04373; EC 2.7.11.1]
- ATF4 (105538852): cyclic AMP-dependent transcription factor ATF-4 isoform X1 [K04374]
- ELK1 (105541696): ETS domain-containing protein Elk-1 [K04375]
- ELK4 (105547037): ETS domain-containing protein Elk-4 [K04376]
- MYC (105537628): myc proto-oncogene protein [K04377]
- SRF (105544326): serum response factor [K04378]
- FOS (105540805): proto-oncogene c-Fos isoform X1 [K04379]
- MAPT (105555143): microtubule-associated protein tau [K04380]
- 105555243: microtubule-associated protein tau [K04380]
- STMN1 (105540867): stathmin 1 [K04381]
- IL1A (105530452): interleukin-1 alpha [K04383]
- IL1R1 (105531618): interleukin-1 receptor type 1 [K04386]
- TGFBR2 (105543507): TGF-beta receptor type-2 [K04388; EC 2.7.11.30]
- FASLG (105554126): tumor necrosis factor ligand superfamily member 6 isoform X1 [K04389]
- FAS (105552455): tumor necrosis factor receptor superfamily member 6 isoform X1 [K04390]
- CD14 (105528349): monocyte differentiation antigen CD14 isoform X1 [K04391]
- 105546567: ras-related protein Rac1-like [K04392]
- RAC1 (105551438): ras-related C3 botulinum toxin substrate 1 [K04392]
- CDC42 (105546828): cell division control protein 42 homolog isoform X1 [K04393]
- GADD45G (105535934): growth arrest and DNA damage-inducible protein GADD45 gamma [K04402]
- GADD45A (105550104): growth arrest and DNA damage-inducible protein GADD45 alpha isoform X1 [K04402]
- GADD45B (105551969): growth arrest and DNA damage-inducible protein GADD45 beta isoform X1 [K04402]
- TAB1 (105538854): TGF-beta-activated kinase 1 and MAP3K7-binding protein 1 [K04403]
- TAB2 (105528775): TGF-beta-activated kinase 1 and MAP3K7-binding protein 2 [K04404]
- ECSIT (105533031): evolutionarily conserved signaling intermediate in Toll pathway [K04405]
- MAP4K3 (105532624): mitogen-activated protein kinase kinase kinase kinase 3 isoform X1 [K04406; EC 2.7.11.1]
- MAP4K4 (105531621): mitogen-activated protein kinase kinase kinase kinase 4 isoform X1 [K04407; EC 2.7.11.1]
- MAP4K1 (105534628): mitogen-activated protein kinase kinase kinase kinase 1 [K04408; EC 2.7.11.1]
- PAK1 (105546511): serine/threonine-protein kinase PAK 1 isoform X1 [K04409; EC 2.7.11.1]
- PAK2 (105538759): LOW QUALITY PROTEIN: serine/threonine-protein kinase PAK 2 [K04410; EC 2.7.11.1]
- STK4 (105552097): serine/threonine-protein kinase 4 isoform X1 [K04411]
- STK3 (105553853): serine/threonine-protein kinase 3 [K04412]
- MAP4K2 (105549171): mitogen-activated protein kinase kinase kinase kinase 2 [K04414; EC 2.7.11.1]
- MAP3K8 (105537669): mitogen-activated protein kinase kinase kinase 8 [K04415; EC 2.7.11.25]
- MAP3K1 (105553734): mitogen-activated protein kinase kinase kinase 1 [K04416; EC 2.7.11.25]
- MAP3K9 (105541870): mitogen-activated protein kinase kinase kinase 9 isoform X1 [K04417; EC 2.7.11.25]
- MAP3K10 (105542645): mitogen-activated protein kinase kinase kinase 10 [K04418; EC 2.7.11.25]
- MAP3K11 (105528446): mitogen-activated protein kinase kinase kinase 11 [K04419; EC 2.7.11.25]
- MAP3K2 (105539998): mitogen-activated protein kinase kinase kinase 2 [K04420; EC 2.7.11.25]
- MAP3K3 (105551719): mitogen-activated protein kinase kinase kinase 3 isoform X1 [K04421; EC 2.7.11.25]
- MAP3K13 (105541038): mitogen-activated protein kinase kinase kinase 13 isoform X1 [K04422; EC 2.7.11.25]
- MAP3K12 (105548520): mitogen-activated protein kinase kinase kinase 12 isoform X1 [K04423; EC 2.7.11.25]
- MAP3K20 (105548061): mitogen-activated protein kinase kinase kinase MLT isoform X1 [K04424; EC 2.7.11.25]
- MAP3K6 (105540919): mitogen-activated protein kinase kinase kinase 6 isoform X1 [K04425; EC 2.7.11.25]
- MAP3K5 (105538551): mitogen-activated protein kinase kinase kinase 5 [K04426; EC 2.7.11.25]
- MAP3K7 (105542756): mitogen-activated protein kinase kinase kinase 7 isoform X1 [K04427; EC 2.7.11.25]
- MAP3K4 (105536526): mitogen-activated protein kinase kinase kinase 4 isoform X1 [K04428; EC 2.7.11.25]
- TAOK3 (105527997): serine/threonine-protein kinase TAO3 [K04429; EC 2.7.11.1]
- TAOK2 (105541417): serine/threonine-protein kinase TAO2 isoform X1 [K04429; EC 2.7.11.1]
- TAOK1 (105547009): serine/threonine-protein kinase TAO1 [K04429; EC 2.7.11.1]
- MAP2K4 (105528792): dual specificity mitogen-activated protein kinase kinase 4 isoform X1 [K04430; EC 2.7.12.2]
- MAP2K7 (105541149): dual specificity mitogen-activated protein kinase kinase 7 [K04431; EC 2.7.12.2]
- MAP2K3 (105554627): dual specificity mitogen-activated protein kinase kinase 3 isoform X1 [K04432; EC 2.7.12.2]
- MAP2K6 (105544191): dual specificity mitogen-activated protein kinase kinase 6 [K04433; EC 2.7.12.2]
- MAPK8IP1 (105554792): mitogen-activated protein kinase 8 interacting protein 1 [K04434]
- MAPK8IP3 (105529786): mitogen-activated protein kinase 8 interacting protein 3 [K04436]
- FLNA (105555383): filamin-A [K04437]
- CRKL (105544751): crk-like protein [K04438]
- CRK (105553544): adapter molecule crk [K04438]
- ARRB2 (105539985): beta-arrestin-2 [K04439]
- ARRB1 (105555216): beta-arrestin-1 [K04439]
- MAPK9 (105537274): mitogen-activated protein kinase 9 isoform X1 [K04440; EC 2.7.11.24]
- MAPK8 (105547365): mitogen-activated protein kinase 8 [K04440; EC 2.7.11.24]
- MAPK10 (105554734): mitogen-activated protein kinase 10 isoform X1 [K04440; EC 2.7.11.24]
- MAPK11 (105543603): mitogen-activated protein kinase 11 [K04441; EC 2.7.11.24]
- MAPK12 (105543619): mitogen-activated protein kinase 12 [K04441; EC 2.7.11.24]
- MAPK14 (105544221): mitogen-activated protein kinase 14 isoform X1 [K04441; EC 2.7.11.24]
- MAPK13 (105544400): mitogen-activated protein kinase 13 [K04441; EC 2.7.11.24]
- MAPKAPK5 (105552272): MAP kinase-activated protein kinase 5 isoform X1 [K04442; EC 2.7.11.1]
- MAPKAPK2 (105554633): MAP kinase-activated protein kinase 2 [K04443; EC 2.7.11.1]
- MAPKAPK3 (105548966): MAP kinase-activated protein kinase 3 [K04444; EC 2.7.11.1]
- RPS6KA5 (105547967): ribosomal protein S6 kinase alpha-5 [K04445; EC 2.7.11.1]
- NFATC1 (105536518): nuclear factor of activated T-cells, cytoplasmic 1 [K04446]
- JUN (105534921): transcription factor AP-1 [K04448]
- ATF2 (105548041): cyclic AMP-dependent transcription factor ATF-2 isoform X1 [K04450]
- TP53 (105549866): cellular tumor antigen p53 isoform X1 [K04451]
- DDIT3 (105545576): DNA damage-inducible transcript 3 protein isoform X1 [K04452]
- MAX (105538450): protein max isoform X1 [K04453]
- MEF2C (105538209): MADS-box transcription enhancer factor 2C [K04454]
- AKT3 (105540494): RAC-gamma serine/threonine-protein kinase isoform X1 [K04456; EC 2.7.11.1]
- AKT1 (105541755): RAC-alpha serine/threonine-protein kinase [K04456; EC 2.7.11.1]
- AKT2 (105542359): RAC-beta serine/threonine-protein kinase [K04456; EC 2.7.11.1]
- PPM1A (105530670): protein phosphatase 1A [K04457; EC 3.1.3.16]
- PTPRR (105537136): receptor-type tyrosine-protein phosphatase R [K04458; EC 3.1.3.48]
- DUSP5 (105530169): dual specificity protein phosphatase [K04459; EC 3.1.3.16, 3.1.3.48]
- DUSP2 (105531709): dual specificity protein phosphatase [K04459; EC 3.1.3.16, 3.1.3.48]
- DUSP4 (105538015): dual specificity protein phosphatase [K04459; EC 3.1.3.16, 3.1.3.48]
- DUSP7 (105544020): dual specificity protein phosphatase [K04459; EC 3.1.3.16, 3.1.3.48]
- DUSP8 (105545352): dual specificity protein phosphatase [K04459; EC 3.1.3.16, 3.1.3.48]
- DUSP16 (105549210): dual specificity protein phosphatase [K04459; EC 3.1.3.16, 3.1.3.48]
- PPP5C (105531530): serine/threonine-protein phosphatase 5 [K04460; EC 3.1.3.16]
- PPM1B (105538358): protein phosphatase 1B [K04461; EC 3.1.3.16]
- MECOM (105549705): MDS1 and EVI1 complex locus protein EVI1 isoform X1 [K04462; EC 2.1.1.367]
- MAP2K5 (105530907): dual specificity mitogen-activated protein kinase kinase 5 isoform X1 [K04463; EC 2.7.12.2]
- MAPK7 (105552550): mitogen-activated protein kinase 7 isoform X1 [K04464; EC 2.7.11.24]
- NR4A1 (105555401): nuclear receptor subfamily 4 group A member 1 isoform X1 [K04465]
- MAP3K14 (105543832): mitogen-activated protein kinase kinase kinase 14 [K04466; EC 2.7.11.25]
- CHUK (105537745): inhibitor of nuclear factor kappa-B kinase subunit alpha [K04467; EC 2.7.11.10]
- NLK (105552046): serine/threonine-protein kinase NLK [K04468; EC 2.7.11.24]
- NFKB2 (105537783): nuclear factor NF-kappa-B p100 subunit isoform X1 [K04469]
- IL1B (105530451): interleukin-1 beta isoform X1 [K04519]
- INS (105545324): insulin isoform X1 [K04526]
- INSR (105541159): insulin receptor [K04527; EC 2.7.10.1]
- TGFBR1 (105549297): TGF-beta receptor type-1 [K04674; EC 2.7.11.30]
- IL1RAP (105540660): interleukin 1 receptor accessory protein [K04723]
- MYD88 (105553429): myeloid differentiation primary response protein MyD88 isoform X1 [K04729]
- IRAK1 (105555370): interleukin-1 receptor-associated kinase 1 [K04730; EC 2.7.11.1]
- IRAK4 (105553446): interleukin-1 receptor-associated kinase 4 isoform X1 [K04733; EC 2.7.11.1]
- RELA (105528449): transcription factor p65 isoform X1 [K04735]
- CACNA1B (105543338): voltage-dependent N-type calcium channel subunit alpha-1B [K04849]
- CACNA1C (105529889): voltage-dependent L-type calcium channel subunit alpha-1C isoform X1 [K04850]
- CACNA1D (105543978): voltage-dependent L-type calcium channel subunit alpha-1D isoform X1 [K04851]
- CACNA1E (105555612): voltage-dependent calcium channel R type alpha-1E [K04852]
- CACNA1F (105547696): voltage-dependent L-type calcium channel subunit alpha-1F [K04853]
- CACNA1G (105553334): voltage-dependent T-type calcium channel subunit alpha-1G [K04854]
- CACNA1H (105529713): voltage-dependent T-type calcium channel subunit alpha-1H [K04855]
- CACNA1I (105539017): voltage-dependent T-type calcium channel subunit alpha-1I [K04856]
- CACNA1S (105547155): voltage-dependent L-type calcium channel subunit alpha-1S [K04857]
- CACNA2D1 (105543929): voltage-dependent calcium channel subunit alpha-2/delta-1 [K04858]
- CACNA2D2 (105548976): voltage-dependent calcium channel subunit alpha-2/delta-2 isoform X1 [K04859]
- CACNA2D3 (105543971): voltage-dependent calcium channel subunit alpha-2/delta-3 [K04860]
- CACNA2D4 (105529885): voltage-dependent calcium channel subunit alpha-2/delta-4 [K04861]
- CACNB1 (105542995): voltage-dependent L-type calcium channel subunit beta-1 isoform X1 [K04862]
- CACNB2 (105531086): voltage-dependent L-type calcium channel subunit beta-2 isoform X1 [K04863]
- CACNB3 (105544917): voltage-dependent L-type calcium channel subunit beta-3 isoform X1 [K04864]
- CACNB4 (105545088): voltage-dependent L-type calcium channel subunit beta-4 [K04865]
- CACNG1 (105553198): voltage-dependent calcium channel gamma-1 subunit [K04866]
- CACNG2 (105539035): voltage-dependent calcium channel gamma-2 subunit [K04867]
- CACNG3 (105545147): voltage-dependent calcium channel gamma-3 subunit [K04868]
- CACNG4 (105553196): voltage-dependent calcium channel gamma-4 subunit [K04869]
- CACNG5 (105548234): voltage-dependent calcium channel gamma-5 subunit [K04870]
- CACNG6 (105539304): voltage-dependent calcium channel gamma-6 subunit isoform X1 [K04871]
- CACNG7 (105539334): voltage-dependent calcium channel gamma-7 subunit [K04872]
- CACNG8 (105539685): voltage-dependent calcium channel gamma-8 subunit [K04873]
- ERBB2 (105553066): receptor tyrosine-protein kinase erbB-2 [K05083; EC 2.7.10.1]
- ERBB3 (105531953): receptor tyrosine-protein kinase erbB-3 [K05084; EC 2.7.10.1]
- ERBB4 (105543943): receptor tyrosine-protein kinase erbB-4 [K05085; EC 2.7.10.1]
- IGF1R (105531828): insulin-like growth factor 1 receptor [K05087; EC 2.7.10.1]
- PDGFRB (105543434): platelet-derived growth factor receptor beta isoform X1 [K05089; EC 2.7.10.1]
- CSF1R (105543435): macrophage colony-stimulating factor 1 receptor [K05090; EC 2.7.10.1]
- KIT (105548468): mast/stem cell growth factor receptor Kit isoform X1 [K05091; EC 2.7.10.1]
- FLT3 (105553811): receptor-type tyrosine-protein kinase FLT3 [K05092; EC 2.7.10.1]
- FGFR2 (105554550): fibroblast growth factor receptor 2 isoform X1 [K05093; EC 2.7.10.1]
- FGFR3 (105532657): fibroblast growth factor receptor 3 isoform X1 [K05094; EC 2.7.10.1]
- FGFR4 (105546717): fibroblast growth factor receptor 4 [K05095; EC 2.7.10.1]
- FLT1 (105553816): vascular endothelial growth factor receptor 1 [K05096; EC 2.7.10.1]
- FLT4 (105537301): vascular endothelial growth factor receptor 3 [K05097; EC 2.7.10.1]
- KDR (105548470): vascular endothelial growth factor receptor 2 [K05098; EC 2.7.10.1]
- MET (105553697): hepatocyte growth factor receptor [K05099; EC 2.7.10.1]
- EPHA2 (105549416): ephrin type-A receptor 2 [K05103; EC 2.7.10.1]
- TEK (105549728): angiopoietin-1 receptor isoform X1 [K05121; EC 2.7.10.1]
- RET (105534464): proto-oncogene tyrosine-protein kinase receptor Ret [K05126; EC 2.7.10.1]
- VEGFA (105544346): vascular endothelial growth factor A isoform X1 [K05448]
- VEGFC (105543587): vascular endothelial growth factor C [K05449]
- VEGFD (105550584): vascular endothelial growth factor D [K05449]
- PDGFC (105532330): platelet-derived growth factor C [K05450]
- PDGFD (105542755): platelet-derived growth factor D [K05450]
- GDNF (105528968): glial cell line-derived neurotrophic factor isoform X1 [K05452]
- CSF1 (105531934): macrophage colony-stimulating factor 1 [K05453]
- FLT3LG (105539145): fms-related tyrosine kinase 3 ligand isoform X1 [K05454]
- IGF1 (105530906): insulin-like growth factor I isoform X1 [K05459]
- HGF (105543916): hepatocyte growth factor isoform X1 [K05460]
- KITLG (105545859): kit ligand isoform X1 [K05461]
- 105528796: ephrin-A5-like [K05462]
- EFNA4 (105544832): LOW QUALITY PROTEIN: ephrin-A4 [K05462]
- EFNA3 (105544836): ephrin-A3 isoform X1 [K05462]
- EFNA1 (105544838): ephrin-A1 isoform X1 [K05462]
- ANGPT1 (105549563): angiopoietin-1 isoform X1 [K05465]
- ANGPT2 (105550706): angiopoietin-2 isoform X1 [K05466]
- ANGPT4 (105539533): angiopoietin-4 isoform X1 [K05467]
- CDC25B (105535831): M-phase inducer phosphatase 2 isoform X1 [K05866; EC 3.1.3.48]
- PPP3R2 (105546762): calcineurin subunit B type 2 [K06268]
- IKBKB (105554929): inhibitor of nuclear factor kappa-B kinase subunit beta [K07209; EC 2.7.11.10]
- IKBKG (105534277): LOW QUALITY PROTEIN: NF-kappa-B essential modulator [K07210]
- KRAS (105550009): GTPase KRas [K07827]
- NRAS (105554356): GTPase NRas isoform X1 [K07828]
- RRAS (105528978): Ras-related protein R-Ras [K07829]
- RRAS2 (105553486): ras-related protein R-Ras2 isoform X1 [K07830]
- MRAS (105541017): Ras-related protein M-Ras [K07831]
- RAP1B (105537110): ras-related protein Rap-1b isoform X1 [K07836]
- RAC2 (105538902): ras-related C3 botulinum toxin substrate 2 isoform X1 [K07860]
- RAC3 (105531520): ras-related C3 botulinum toxin substrate 3 [K07861]
- RAPGEF2 (105532347): Rap guanine nucleotide exchange factor 2 [K08018]
- NF1 (105548876): neurofibromin 1 [K08052]
- RASA2 (105555637): Ras GTPase-activating protein 2 [K08053]
- TGFA (105529939): protransforming growth factor alpha isoform X1 [K08774]
- ARAF (105541693): serine/threonine-protein kinase A-Raf [K08845; EC 2.7.11.1]
- RELB (105535885): transcription factor RelB [K09253]
- AREG (105529096): amphiregulin [K09782]
- EREG (105529095): proepiregulin [K09784]
- RASGRF2 (105550614): Ras-specific guanine nucleotide-releasing factor 2 [K12326]
- RASGRP2 (105549110): RAS guanyl-releasing protein 2 [K12361]
- RASGRP3 (105542614): RAS guanyl-releasing protein 3 [K12362]
- RASGRP4 (105534626): RAS guanyl-releasing protein 4 [K12363]
- NTF4 (105539162): neurotrophin-4 [K12457]
- TGFB1 (105542552): transforming growth factor beta-1 [K13375]
- TGFB2 (105544786): transforming growth factor beta-2 isoform X1 [K13376]
- TGFB3 (105540815): transforming growth factor beta-3 [K13377]
- IGF2 (105545322): insulin-like growth factor II isoform X1 [K13769]
- PLA2G4C (105532066): cytosolic phospholipase A2 gamma [K16342; EC 3.1.1.4]
- PLA2G4F (105546148): cytosolic phospholipase A2 zeta isoform X1 [K16342; EC 3.1.1.4]
- PLA2G4D (105546149): cytosolic phospholipase A2 delta isoform X1 [K16342; EC 3.1.1.4]
- PLA2G4E (105546150): cytosolic phospholipase A2 epsilon [K16342; EC 3.1.1.4]
- PLA2G4B (105546154): cytosolic phospholipase A2 beta [K16342; EC 3.1.1.4]
- PLA2G4A (105553185): cytosolic phospholipase A2 isoform X1 [K16342; EC 3.1.1.4]
- RPS6KA4 (105549104): ribosomal protein S6 kinase alpha-4 isoform X1 [K16510; EC 2.7.11.1]
- VEGFB (105549166): vascular endothelial growth factor B [K16858]
- PGF (105540798): placenta growth factor isoform X1 [K16859]
- NFATC3 (105552369): nuclear factor of activated T-cells, cytoplasmic 3 [K17333]
- PDGFB (105538858): platelet-derived growth factor subunit B [K17386]
- MAP3K21 (105551895): mitogen-activated protein kinase kinase kinase MLK4 [K17534; EC 2.7.11.25]
- DUSP3 (105543780): dual specificity protein phosphatase 3 [K17614; EC 3.1.3.16, 3.1.3.48]
- PTPN5 (105537665): tyrosine-protein phosphatase non-receptor type 5 [K18018; EC 3.1.3.48]
- PTPN7 (105547104): tyrosine-protein phosphatase non-receptor type 7 [K18019; EC 3.1.3.48]
- FGF1 (105549556): LOW QUALITY PROTEIN: fibroblast growth factor 1 [K18496]
- FGF2 (105538400): fibroblast growth factor 2 [K18497]
- PRKCB (105545146): protein kinase C beta type [K19662; EC 2.7.11.13]
- PRKCG (105539692): protein kinase C gamma type [K19663; EC 2.7.11.13]
- DUSP10 (105537863): dual specificity protein phosphatase 10 [K20216; EC 3.1.3.16, 3.1.3.48]
- DUSP1 (105544972): dual specificity protein phosphatase 1 [K21278; EC 3.1.3.16, 3.1.3.48]
- DUSP6 (105545860): dual specificity protein phosphatase 6 [K21946; EC 3.1.3.16, 3.1.3.48]
- FGF23 (105551129): fibroblast growth factor 23 [K22428]
- FGF21 (105539207): fibroblast growth factor 21 [K22429]
- NRTN (105530116): neurturin [K25414]
- PSPN (105530067): persephin [K25416]
